L-leucine biosynthesis in Gossypium davidsonii

Class: Amino-acid biosynthesis. Proteins placed by automatic annotation (unreviewed entries).

Sub-pathway: L-leucine from 3-methyl-2-oxobutanoate
Step 3 of 4: 3-isopropylmalate dehydrogenase (EC 1.1.1.85). Genes: Godav_022919 (A0A7J8SRJ6)
  (2R,3S)-3-isopropylmalate + NAD(+) = 4-methyl-2-oxopentanoate + CO2 + NADH [RHEA:32271]
